Sulfate assimilation in Eudyptes chrysocome

Class: Sulfur metabolism. Proteins placed by automatic annotation (unreviewed entries).

Other members. Genes: PAPSS2 (FQV12_0005458, A0A8J4KE45), PAPSS1 (FQV12_0011338, A0A8J4L9W8)
